Organism: Zea mays Il14H
Source: MaizeGDB_E2P2_Il14H E2P2 pathway table (computationally predicted pathway/genome database)

Reactions in order:
1. a (2R,3S,4S)-leucoanthocyanidin + 2-oxoglutarate + dioxygen + H+ => an anthocyanidin with a 3-hydroxy group + succinate + CO2 + 2 H2O (EC 1.14.11.19)
   no enzyme is linked to this step in the database
2. an anthocyanidin with a 3-hydroxy group + 2 NAD(P)H + H+ => a (2R,3R)-flavan-3-ol + 2 NAD(P)+ (EC 1.3.1.77)
   enzyme: anthocyanidin reductase [(2R,3R)-flavan-3-ol-forming], encoded by Zm00028ab335360
3. a (2R,3R)-flavan-3-ol + UDP-α-D-glucose => a (2R,3R)-flavan-3-ol-3'-O-glucoside + UDP + H+ (EC 2.4.1)
   no enzyme is linked to this step in the database
4. a (2R,3S,4S)-leucoanthocyanidin + NADPH + H+ => a (2R,3S)-flavan-3-ol + NADP+ + H2O (EC 1.17.1.3)
   no enzyme is linked to this step in the database
5. a (2R,3S)-flavan-3-ol + UDP-α-D-glucose => a (2R,3S)-flavan-3-ol-3'-O-glucoside + UDP + H+ (EC 2.4.1)
   no enzyme is linked to this step in the database
6. a (2R,3R)-flavan-3-ol-3'-O-glucoside + a (2R,3S)-flavan-3-ol-3'-O-glucoside + dioxygen => a proanthocyanidin + 2 H2O + 2 β-D-glucopyranose
   no enzyme is linked to this step in the database
   follows step 3

Genes (1): Zm00028ab335360

The pathway described above is: proanthocyanidins biosynthesis from flavanols

Identifier: PWY-641
Pathway class: Proanthocyanidin Biosynthesis
Linked pathways: an anthocyanidin -> anthocyanin biosynthesis; (2R,3S,4S)-leucocyanidin -> leucopelargonidin and leucocyanidin biosynthesis; (2R,3S,4S)-leucopelargonidin -> leucopelargonidin and leucocyanidin biosynthesis
Evidence in the reference record: experimental
References: PMID 12376625, 12368498, 11549766, 11283341

Summary (from the reference record of this pathway):
Proanthocyanin biosynthesis occurs in Arabidopsis mainly in the seed coat. Proanthocyanidin is a condensed tannin, or polymeric flavonol.
